L-histidine biosynthesis in Cloacibacterium normanense

Class: Amino-acid biosynthesis. Proteins placed by automatic annotation (unreviewed entries).

Sub-pathway: L-histidine from 5-phospho-alpha-D-ribose 1-diphosphate
Step 1 of 9: ATP phosphoribosyltransferase (EC 2.4.2.17). Genes: hisG (BHF72_0017, A0A1E5UD57)
  1-(5-phospho-beta-D-ribosyl)-ATP + diphosphate = 5-phospho-alpha-D-ribose 1-diphosphate + ATP [RHEA:18473]
Step 3 of 9: phosphoribosyl-AMP cyclohydrolase (EC 3.5.4.19); phosphoribosyl-ATP diphosphatase (EC 3.6.1.31). Genes: hisE (BHF72_0025, A0A1E5UD95)
  1-(5-phospho-beta-D-ribosyl)-5'-AMP + H2O = 1-(5-phospho-beta-D-ribosyl)-5-[(5-phospho-beta-D-ribosylamino)methylideneamino]imidazole-4-carboxamide [RHEA:20049]
  1-(5-phospho-beta-D-ribosyl)-ATP + H2O = 1-(5-phospho-beta-D-ribosyl)-5'-AMP + diphosphate + H(+) [RHEA:22828]
Step 4 of 9: 1-(5-phosphoribosyl)-5-[(5-phosphoribosylamino)methylideneamino]imidazole-4-carboxamide isomerase (EC 5.3.1.16). Genes: hisA (BHF72_0022, A0A1E5UDG4)
  1-(5-phospho-beta-D-ribosyl)-5-[(5-phospho-beta-D-ribosylamino)methylideneamino]imidazole-4-carboxamide = 5-[(5-phospho-1-deoxy-D-ribulos-1-ylimino)methylamino]-1-(5-phospho-beta-D-ribosyl)imidazole-4-carboxamide [RHEA:15469]
Step 5 of 9: imidazole glycerol-phosphate synthase (EC 4.3.2.10). Genes: hisF (BHF72_0024, A0A1E5UD35)
  5-[(5-phospho-1-deoxy-D-ribulos-1-ylimino)methylamino]-1-(5-phospho-beta-D-ribosyl)imidazole-4-carboxamide + L-glutamine = D-erythro-1-(imidazol-4-yl)glycerol 3-phosphate + 5-amino-1-(5-phospho-beta-D-ribosyl)imidazole-4-carboxamide + L-glutamate + H(+) [RHEA:24793]
Step 5 of 9: imidazole glycerol-phosphate synthase (EC 4.3.2.10); glutaminase (EC 3.5.1.2). Genes: hisH (BHF72_0021, A0A1E5UD34)
  5-[(5-phospho-1-deoxy-D-ribulos-1-ylimino)methylamino]-1-(5-phospho-beta-D-ribosyl)imidazole-4-carboxamide + L-glutamine = D-erythro-1-(imidazol-4-yl)glycerol 3-phosphate + 5-amino-1-(5-phospho-beta-D-ribosyl)imidazole-4-carboxamide + L-glutamate + H(+) [RHEA:24793]
  L-glutamine + H2O = L-glutamate + NH4(+) [RHEA:15889]
Step 6 of 9: imidazoleglycerol-phosphate dehydratase (EC 4.2.1.19); histidinol-phosphatase (EC 3.1.3.15). Genes: hisB (BHF72_0020, A0A1E5UDT2)
  D-erythro-1-(imidazol-4-yl)glycerol 3-phosphate = 3-(imidazol-4-yl)-2-oxopropyl phosphate + H2O [RHEA:11040]
  L-histidinol phosphate + H2O = L-histidinol + phosphate [RHEA:14465]
Step 7 of 9: histidinol-phosphate transaminase (EC 2.6.1.9). Genes: hisC (BHF72_0019, A0A1E5UD23)
  L-histidinol phosphate + 2-oxoglutarate = 3-(imidazol-4-yl)-2-oxopropyl phosphate + L-glutamate [RHEA:23744]
Step 9 of 9: histidinol dehydrogenase (EC 1.1.1.23). Genes: hisD (BHF72_0018, A0A1E5UD22)
  L-histidinol + 2 NAD(+) + H2O = L-histidine + 2 NADH + 3 H(+) [RHEA:20641]
